Organism: Mycolicibacterium diernhoferi. Proteins placed by automatic annotation (unreviewed entries).

Sub-pathway: UDP-alpha-D-glucuronate from UDP-alpha-D-glucose
Step 1 of 1: UDP-glucose 6-dehydrogenase (EC 1.1.1.22). Genes: CRI78_02815 (A0A1Q4HDE0), CRI78_04375 (A0A1Q4HJA9), CRI78_02695 (A0A2A7P0Z5)
  UDP-alpha-D-glucose + 2 NAD(+) + H2O = UDP-alpha-D-glucuronate + 2 NADH + 3 H(+) [RHEA:23596]

Pathway: UDP-alpha-D-glucuronate biosynthesis (nucleotide-sugar biosynthesis) in Mycolicibacterium diernhoferi.
